Organism: Chunga burmeisteri. Proteins placed by automatic annotation (unreviewed entries).

Sub-pathway: glutaryl-CoA from L-lysine
Step 1 of 6: saccharopine dehydrogenase (NAD(+), L-glutamate-forming) (EC 1.5.1.9); saccharopine dehydrogenase (NADP(+), L-lysine-forming) (EC 1.5.1.8). Genes: Aass (CHUBUR_R06868, A0A7K5GJ79)
  L-saccharopine + NAD(+) + H2O = (S)-2-amino-6-oxohexanoate + L-glutamate + NADH + H(+) [RHEA:24520]
  L-saccharopine + NADP(+) + H2O = L-lysine + 2-oxoglutarate + NADPH + H(+) [RHEA:19373]

Not placed at a step:
Other members. Genes: Dlst (CHUBUR_R03914, A0A7K5GSE1)

Pathway: L-lysine degradation via saccharopine pathway (amino-acid degradation) in Chunga burmeisteri.
